Solute transport > carrier-mediated transport > APC superfamily > NCS-2 family
Zostera marina, MapMan bin assignment (PLAZA 5.0)

Identifier: 24.2.3.3
Parent bin: Solute transport > carrier-mediated transport > APC superfamily
Child terms with annotated genes: Solute transport > carrier-mediated transport > APC superfamily > NCS-2 family > purine transporter (AZG) (1); Solute transport > carrier-mediated transport > APC superfamily > NCS-2 family > solute transporter (NAT) (9)

Solute transport > carrier-mediated transport > APC superfamily > NCS-2 family > purine transporter (AZG) (1):
- Zosma01g19210

Solute transport > carrier-mediated transport > APC superfamily > NCS-2 family > solute transporter (NAT) (9):
- Zosma03g04240
- Zosma03g17600
- Zosma02g05310
- Zosma05g28990
- Zosma03g04460
- Zosma05g24510
- Zosma03g26920
- Zosma01g11350
- Zosma04g07880
